# Caprolactam degradation - Stutzerimonas frequens
KEGG pathway psed00930
Organism: Stutzerimonas frequens (Prokaryotes > Bacteria > other Gammaproteobacteria > Stutzerimonas)
Derived from the reference map by orthology, which does not show that the pathway is active here.
Only part of this genome's gene assignments is listed here.
Class: Metabolism > Xenobiotics biodegradation and metabolism

Reactions:
  5-Carboxy-2-pentenoyl-CoA => (3S)-3-Hydroxyadipyl-CoA. 5-Carboxy-2-pentenoyl-CoA + H2O <=> (3S)-3-Hydroxyadipyl-CoA (R06942, EC 4.2.1.17). Catalysed by enoyl-CoA hydratase: DM292_09870, DM292_17555; 3-hydroxyacyl-CoA dehydrogenase / enoyl-CoA hydratase / 3-hydroxybutyryl-CoA epimerase / enoyl-CoA isomerase: fadB (DM292_11015).
  (3S)-3-Hydroxyadipyl-CoA => 3-Oxoadipyl-CoA. (3S)-3-Hydroxyadipyl-CoA + NAD+ <=> 3-Oxoadipyl-CoA + NADH + H+ (R06941, EC 1.1.1.35). Catalysed by 3-hydroxyacyl-CoA dehydrogenase / enoyl-CoA hydratase / 3-hydroxybutyryl-CoA epimerase / enoyl-CoA isomerase: fadB.
